Organism: Nocardia arthritidis. Proteins placed by automatic annotation (unreviewed entries).

Sub-pathway: L-homocysteine from S-adenosyl-L-homocysteine
Step 1 of 1: adenosylhomocysteinase (EC 3.13.2.1). Genes: ahcY (F5544_37035, A0A6G9YPL6)
  S-adenosyl-L-homocysteine + H2O = L-homocysteine + adenosine [RHEA:21708]

Pathway: L-homocysteine biosynthesis (amino-acid biosynthesis) in Nocardia arthritidis.
